Acetyl-CoA biosynthesis in Pseudovibrio axinellae

Class: Metabolic intermediate biosynthesis. Proteins placed by automatic annotation (unreviewed entries).

Sub-pathway: acetyl-CoA from acetate
Step 1 of 2: acetate kinase (EC 2.7.2.1). Genes: ackA_2 (PsAD2_02848, A0A165XPJ9), ackA_1 (PsAD2_00004, A0A166B7A4)
  acetate + ATP = acetyl phosphate + ADP [RHEA:11352]
